A KEGG organism pathway
Organism: Pleurodeles waltl (Iberian ribbed newt) (Eukaryotes > Animals > Amphibians > Caudata)
Derived from the reference map by orthology, which does not show that the pathway is active here.

Reaction sequence 1 (genes listed for only part of it)
(1) GTP => Formamidopyrimidine nucleoside triphosphate. GTP + H2O <=> Formamidopyrimidine nucleoside triphosphate (R00428, EC 3.5.4.16). Catalysed by GTP cyclohydrolase IA: GCH1 (138260239), 138295622.
(2) Formamidopyrimidine nucleoside triphosphate => 2,5-Diaminopyrimidine nucleoside triphosphate. Formamidopyrimidine nucleoside triphosphate + H2O <=> 2,5-Diaminopyrimidine nucleoside triphosphate + Formate (R05046, EC 3.5.4.16). Catalysed by GTP cyclohydrolase IA: GCH1, 138295622.
(3) 2,5-Diaminopyrimidine nucleoside triphosphate <=> 2,5-Diamino-6-(5'-triphosphoryl-3',4'-trihydroxy-2'-oxopentyl)-amino-4-oxopyrimidine (R05048, EC 3.5.4.16). Catalysed by GTP cyclohydrolase IA: GCH1, 138295622.
(4) 2,5-Diamino-6-(5'-triphosphoryl-3',4'-trihydroxy-2'-oxopentyl)-amino-4-oxopyrimidine => 7,8-Dihydroneopterin 3'-triphosphate. 7,8-Dihydroneopterin 3'-triphosphate + H2O <=> 2,5-Diamino-6-(5'-triphosphoryl-3',4'-trihydroxy-2'-oxopentyl)-amino-4-oxopyrimidine (R04639, EC 3.5.4.16). Catalysed by GTP cyclohydrolase IA: GCH1, 138295622.
(5) 7,8-Dihydroneopterin 3'-triphosphate => 6-Pyruvoyltetrahydropterin. Reaction R04286. No gene is listed for this step.
(6) 6-Pyruvoyltetrahydropterin => Tetrahydrobiopterin. Tetrahydrobiopterin + 2 NADP+ <=> 6-Pyruvoyltetrahydropterin + 2 NADPH + 2 H+ (R08208, EC 1.1.1.153). Catalysed by sepiapterin reductase: SPR (138250751).

Reaction sequence 2
(1) GTP => (8S)-3',8-Cyclo-7,8-dihydroguanosine 5'-triphosphate. GTP + S-Adenosyl-L-methionine + Reduced acceptor <=> (8S)-3',8-Cyclo-7,8-dihydroguanosine 5'-triphosphate + 5'-Deoxyadenosine + L-Methionine + Acceptor (R09394, EC 4.1.99.22). Catalysed by GTP 3',8-cyclase / cyclic pyranopterin monophosphate synthase: MOCS1 (138296855).
(2) (8S)-3',8-Cyclo-7,8-dihydroguanosine 5'-triphosphate => Precursor Z. (8S)-3',8-Cyclo-7,8-dihydroguanosine 5'-triphosphate + H2O <=> Precursor Z + Diphosphate (R11372, EC 4.6.1.17). Catalysed by GTP 3',8-cyclase / cyclic pyranopterin monophosphate synthase: MOCS1.
(3) Precursor Z => Molybdopterin. Precursor Z + 2 Thiocarboxy-[sulfur-carrier protein] <=> Molybdopterin + 2 Sulfur-carrier protein (R09395, EC 2.8.1.12). Catalysed by molybdopterin synthase catalytic subunit: 138283702.
(4) Molybdopterin => Adenylated molybdopterin. ATP + Molybdopterin <=> Diphosphate + Adenylated molybdopterin (R09726, EC 2.7.7.75). Catalysed by gephyrin: GPHN (138260420).
(5) Adenylated molybdopterin => Molybdoenzyme molybdenum cofactor. Adenylated molybdopterin + Molybdate <=> Molybdoenzyme molybdenum cofactor + AMP + H2O (R09735, EC 2.10.1.1). Catalysed by gephyrin: GPHN.

Further reactions
7,8-Dihydroneopterin 3'-triphosphate => 7,8-Dihydroneopterin. 7,8-Dihydroneopterin 3'-triphosphate + 3 H2O <=> 7,8-Dihydroneopterin + 3 Orthophosphate (R04620, EC 3.1.3.1). Catalysed by alkaline phosphatase: 138265277, 138300552.
Dihydropteroate => Dihydrofolate. ATP + Dihydropteroate + L-Glutamate <=> ADP + Orthophosphate + Dihydrofolate (R02237, EC 6.3.2.17). Catalysed by folylpolyglutamate synthase: FPGS (138299033).
Tetrahydrofolate <=> THF-L-glutamate. ATP + Tetrahydrofolate + L-Glutamate <=> ADP + Orthophosphate + THF-L-glutamate (R00942, EC 6.3.2.17). Catalysed by folylpolyglutamate synthase: FPGS.
6-Pyruvoyltetrahydropterin => 6-Lactoyl-5,6,7,8-tetrahydropterin. 6-Lactoyl-5,6,7,8-tetrahydropterin + NADP+ <=> 6-Pyruvoyltetrahydropterin + NADPH + H+ (R04285, EC 1.1.1.21). Catalysed by aldehyde reductase: 138287478.
6-Lactoyl-5,6,7,8-tetrahydropterin => Tetrahydrobiopterin. Tetrahydrobiopterin + NADP+ <=> 6-Lactoyl-5,6,7,8-tetrahydropterin + NADPH + H+ (R01813, EC 1.1.1.153). Catalysed by sepiapterin reductase: SPR.
Tetrahydrobiopterin => 4a-Hydroxytetrahydrobiopterin. L-Phenylalanine + Tetrahydrobiopterin + Oxygen <=> L-Tyrosine + 4a-Hydroxytetrahydrobiopterin (R07211, EC 1.14.16.1). Catalysed by phenylalanine-4-hydroxylase: PAH (138287947).
4a-Hydroxytetrahydrobiopterin => Dihydrobiopterin. 4a-Hydroxytetrahydrobiopterin <=> Dihydrobiopterin + H2O (R04734, EC 4.2.1.96). Catalysed by 4a-hydroxytetrahydrobiopterin dehydratase: PCBD2 (138245553), PCBD1 (138300798).
Dihydrobiopterin <=> Tetrahydrobiopterin. Dihydrobiopterin + NADH + H+ <=> Tetrahydrobiopterin + NAD+ (R01793, EC 1.5.1.34). Catalysed by dihydropteridine reductase: QDPR (138248582).
Tetrahydrobiopterin => 4a-Hydroxytetrahydrobiopterin. L-Tryptophan + Tetrahydrobiopterin + Oxygen <=> 5-Hydroxy-L-tryptophan + 4a-Hydroxytetrahydrobiopterin (R07213, EC 1.14.16.4). Catalysed by tryptophan 5-monooxygenase: TPH1 (138284685), TPH2 (138288589).
Dihydrobiopterin <=> Tetrahydrobiopterin. Dihydrobiopterin + NADPH + H+ <=> Tetrahydrobiopterin + NADP+ (R01794, EC 1.5.1.34). Catalysed by dihydropteridine reductase: QDPR.
Sepiapterin => 7,8-Dihydrobiopterin. 7,8-Dihydrobiopterin + NADP+ <=> Sepiapterin + NADPH + H+ (R02975, EC 1.1.1.153). Catalysed by sepiapterin reductase: SPR.
6-Pyruvoyltetrahydropterin => 6-(1'-Hydroxy-2'-oxopropyl)-tetrahydropterin. 6-(1'-Hydroxy-2'-oxopropyl)-tetrahydropterin + NADP+ <=> 6-Pyruvoyltetrahydropterin + NADPH + H+ (R11763, EC 1.1.1.153). Catalysed by sepiapterin reductase: SPR.
6-(1'-Hydroxy-2'-oxopropyl)-tetrahydropterin => Tetrahydrobiopterin. Tetrahydrobiopterin + NADP+ <=> 6-(1'-Hydroxy-2'-oxopropyl)-tetrahydropterin + NADPH + H+ (R11764, EC 1.1.1.21). Catalysed by aldehyde reductase: 138287478.
Molybdoenzyme molybdenum cofactor => Thio-molybdenum cofactor. Molybdoenzyme molybdenum cofactor + L-Cysteine + Reduced acceptor + H+ <=> Thio-molybdenum cofactor + L-Alanine + H2O + Acceptor (R11583, EC 2.8.1.9). Catalysed by molybdenum cofactor sulfurtransferase: 138280770, MOCOS (138280797).
THF-polyglutamate <=> THF-polyglutamate. ATP + THF-polyglutamate(n) + L-Glutamate <=> ADP + Orthophosphate + THF-polyglutamate(n+1) (R04241, EC 6.3.2.17). Catalysed by folylpolyglutamate synthase: FPGS.
THF-polyglutamate => Tetrahydrofolate. THF-polyglutamate + (n-1) H2O <=> Tetrahydrofolate + (n-1) L-Glutamate (R04242, EC 3.4.19.9). Catalysed by gamma-glutamyl hydrolase: 138265784, GGH (138282546).

This pathway is Folate biosynthesis - Pleurodeles waltl (Iberian ribbed newt).
KEGG pathway pwl00790
Class: Metabolism > Metabolism of cofactors and vitamins

Modules complete in this genome
Tetrahydrobiopterin biosynthesis, GTP => BH4 (M00842)
Molybdenum cofactor biosynthesis, GTP => molybdenum cofactor (M00880)
